superpathway of polyamine biosynthesis II

Organism: Triticum urartu
Source: WheataCyc enzyme list, placed on PMN pathways by enzyme name (computationally predicted pathway/genome database)

Steps:
[putrescine biosynthesis II]
1. L-arginine + H+ => agmatine + CO2 (EC 4.1.1.19; ARGDECARBOX-RXN; location: periplasm (sensu Gram-negative Bacteria), cytosol)
   enzyme: arginine decarboxylase, biosynthetic, encoded by TuG1812G0200000734.01, TuG1812G0400003799.01, TuG1812G0700000740.01, TuG1812G0700000745.01
2. H2O + agmatine => ammonium + N-carbamoylputrescine (EC 3.5.3.12; AGMATINE-DEIMINASE-RXN)
   enzyme: agmatine deaminase, encoded by TuG1812G0500002201.01, TuG1812G0200003729.01
3. 2 H+ + N-carbamoylputrescine + H2O => putrescine + CO2 + ammonium (EC 3.5.1.53; N-CARBAMOYLPUTRESCINE-AMIDASE-RXN)
   enzyme: N-carbamoylputrescine amidohydrolase, encoded by TuG1812G0500000300.01
[putrescine biosynthesis III]
4. H2O + L-arginine => urea + L-ornithine (EC 3.5.3.1; ARGINASE-RXN)
   no enzyme is linked to this step in the database
5. L-ornithine + H+ => putrescine + CO2 (EC 4.1.1.17; ORNDECARBOX-RXN)
   enzyme: ornithine decarboxylase, encoded by TuG1812G0500003339.01
[spermidine biosynthesis I]
6. S-adenosyl-L-methionine + H+ => S-adenosyl 3-(methylsulfanyl)propylamine + CO2 (EC 4.1.1.50; SAMDECARB-RXN)
   enzyme: S-adenosylmethionine decarboxylase, encoded by TuG1812S0000959300.01, TuG1812G0600002257.01, TuG1812G0100000343.01, TuG1812G0100000346.01, TuG1812G0500002526.01, TuG1812G0200003988.01
7. putrescine + S-adenosyl 3-(methylsulfanyl)propylamine => H+ + spermidine + S-methyl-5'-thioadenosine (EC 2.5.1.16; SPERMIDINESYN-RXN)
   enzyme: spermidine synthase, encoded by TuG1812G0700002805.01, TuG1812G0700002808.01, TuG1812G0700003793.01, TuG1812G0500002058.01
8. spermidine + S-adenosyl 3-(methylsulfanyl)propylamine => H+ + spermine + S-methyl-5'-thioadenosine (EC 2.5.1.22; SPERMINE-SYNTHASE-RXN)
   enzyme: spermine synthase, encoded by TuG1812G0700003793.01, TuG1812G0500002058.01

Genes (18): TuG1812G0200000734.01, TuG1812G0400003799.01, TuG1812G0700000740.01, TuG1812G0700000745.01, TuG1812G0500002201.01, TuG1812G0200003729.01, TuG1812G0500000300.01, TuG1812G0500003339.01, TuG1812S0000959300.01, TuG1812G0600002257.01, TuG1812G0100000343.01, TuG1812G0100000346.01, TuG1812G0500002526.01, TuG1812G0200003988.01, TuG1812G0700002805.01, TuG1812G0700002808.01, TuG1812G0700003793.01, TuG1812G0500002058.01

Identifier: POLYAMINSYN3-PWY
Synonyms: polyamn
Pathway class: Amide, Amidine, Amine, and Polyamine Biosynthesis
Sub-pathways: spermidine biosynthesis I; putrescine biosynthesis III; putrescine biosynthesis II
Evidence in the reference record: computational

Summary (from the reference record of this pathway):
The polyamines (the most common of which are putrescine, spermidine, and spermine) are a group of positively charged organic polycations that are involved in many biological processes, including binding to nucleic acids, stabilizing membranes, and stimulating several enzymes [PMID 3157043, 4873311, 1409623, 2185470]. While it is clear that polyamines are essential for normal cell growth, we still do not fully understand their specific molecular functions in vivo [PMID 3157043]. putrescine and spermidine are found in all life forms, and spermine is found mostly in eukaryotes. In plants, the biosynthesis of polyamines proceeds through N-carbamoylputrescine. The enzyme involved in reaction from N-carbamoylputrescine to putrescine has recently been described [PMID 12435743].
